Organism: Micromonospora craterilacus. Proteins placed by automatic annotation (unreviewed entries).

Member: ribonucleoside-diphosphate reductase (EC 1.17.4.1). Genes: C1I95_26330 (A0A2W2DNH1), C1I95_26335 (A0A2W2EF10)
  a 2'-deoxyribonucleoside 5'-diphosphate + [thioredoxin]-disulfide + H2O = a ribonucleoside 5'-diphosphate + [thioredoxin]-dithiol [RHEA:23252]

Pathway: DNA replication (genetic information processing) in Micromonospora craterilacus.
